# Basal transcription factors - Lathyrus oleraceus (garden pea)
KEGG pathway psat03022
Organism: Lathyrus oleraceus (garden pea) (Eukaryotes > Plants > Eudicots > Pea family)
Derived from the reference map by orthology, which does not show that the pathway is active here.
Class: Genetic Information Processing > Transcription

[Genes]
127087202: transcription initiation factor IIA large subunit-like isoform X1 [K03122]
127079027: uncharacterized protein LOC127079027 [K03122]
127118653: transcription initiation factor IIA subunit 2 [K03123]
127128489: transcription initiation factor IIA subunit 2-like [K03123]
127091775: transcription initiation factor IIB-2 isoform X1 [K03124]
127120269: plant-specific TFIIB-related protein 1 [K03124]
127126352: transcription initiation factor IIB-2 [K03124]
127127336: TATA-box-binding protein-like isoform X1 [K03120]
127083801: TATA-box-binding protein-like isoform X1 [K03120]
127105719: TATA-box-binding protein isoform X1 [K03120]
127119863: transcription initiation factor TFIID subunit 1 isoform X1 [K03125; EC 2.3.1.48, 2.7.11.1]
127073647: transcription initiation factor TFIID subunit 2 isoform X1 [K03128]
127083198: transcription initiation factor TFIID subunit 7 [K03132]
127092456: transcription initiation factor TFIID subunit 8-like [K14649]
127128659: transcription initiation factor TFIID subunit 8-like [K14649]
127083438: uncharacterized protein LOC127083438 [K14649]
127128466: transcription initiation factor TFIID subunit 10 [K03134]
127087782: transcription initiation factor TFIID subunit 5 [K03130]
127088045: transcription initiation factor TFIID subunit 4b-like [K03129]
127092084: transcription initiation factor TFIID subunit 12 [K03126]
127128820: transcription initiation factor TFIID subunit 6-like [K03131]
127084840: transcription initiation factor TFIID subunit 6-like [K03131]
127138806: transcription initiation factor TFIID subunit 9 [K03133]
127092336: transcription initiation factor TFIID subunit 11 [K03135]
127092266: transcription initiation factor TFIID subunit 13 [K03127]
127073648: uncharacterized protein LOC127073648 [K03136]
127120718: transcription initiation factor IIE subunit beta-like [K03137]
127100902: uncharacterized protein LOC127100902 [K03137]
127077043: transcription initiation factor IIF subunit alpha [K03138]
127115601: uncharacterized protein LOC127115601 [K03139; EC 5.6.2.-]
127082998: transcription initiation factor IIF subunit beta [K03139; EC 5.6.2.-]
127091154: general transcription and DNA repair factor IIH subunit TFB1-1-like [K03141]
127126449: general transcription factor IIH subunit 2 [K03142]
127084080: general transcription and DNA repair factor IIH subunit TFB4 [K03143]
127105271: general transcription and DNA repair factor IIH subunit TFB2 isoform X1 [K03144]
127100725: general transcription and DNA repair factor IIH helicase subunit XPB1-like [K10843; EC 5.6.2.4]
127127243: general transcription and DNA repair factor IIH helicase subunit XPD [K10844; EC 5.6.2.3]
127119021: general transcription and DNA repair factor IIH subunit TFB5-like [K10845]
127119022: general transcription and DNA repair factor IIH subunit TFB5-like [K10845]
127119024: general transcription and DNA repair factor IIH subunit TFB5-like [K10845]
127119025: general transcription and DNA repair factor IIH subunit TFB5-like [K10845]
127100855: general transcription and DNA repair factor IIH subunit TFB5-like [K10845]
127100856: general transcription and DNA repair factor IIH subunit TFB5-like [K10845]
127100857: general transcription and DNA repair factor IIH subunit TFB5-like [K10845]
127110072: cyclin-dependent kinase D-3-like [K02202; EC 2.7.11.22, 2.7.11.23]
127119550: uncharacterized protein LOC127119550 [K10842]
127091572: cyclin-H1-1 [K06634]
127095470: cyclin-H1-1-like [K06634]
